Organism: Solanum lycopersicum
Source: MapMan bin assignment (PLAZA 5.0)

Genes assigned to this bin (3):
- LOC101260233 (DNA repair protein recA homolog 3, mitochondrial)
- LOC101261637 (DNA repair protein recA homolog 1, chloroplastic)
- LOC101263651 (DNA repair protein recA homolog 2, mitochondrial)

MapMan bin: Cell cycle organisation > organellar DNA replication > genome stability maintenance > recombinase (RecA)
Identifier: 13.5.8.1
Parent bin: Cell cycle organisation > organellar DNA replication > genome stability maintenance
